Organism: Mus musculus
Source: Rat Genome Database Pathway Ontology annotations
Evidence codes: ISO sequence orthology

Genes annotated directly: ISO from SMPDB (30):
Adra1a Atp1a1 Atp1a2 Atp1a3 Atp1a4 Atp1b1 Atp1b2 Atp1b3 Atp1b4 Cacna1a Cacna2d2 Cacnb1 Chrna4 Chrnb2 Drd1 Fxyd2 Grin1 Grin2a Grin3a Htr1a Kcnd2 Kcnip2 Oprm1 Pcsk2 Pomc
Scn10a Scn1b Slc6a2 Slc6a3 Slc6a4

Pathway: ropivacaine pharmacodynamics pathway
The pathway of ropivacaine-target interaction and of the biochemical or physiological responses to drug. The drug exerts its effects by blocking the voltage-gated sodium channels. Genetic variations can cause differences in the response of the organism to the drug.
Identifier: PW:0002249
Parent terms: is a ropivacaine drug pathway
